Lipopolysaccharide Biosynthesis / Recycling in Labrenzia alba CECT 7551
Subsystem of EMBL GEMs Labrenzia alba CECT 7551, a genome-scale metabolic model of Labrenzia alba CECT 7551. It holds 15 reactions and 10 genes.
The model file names no subsystems; reactions are grouped by the subsystem or pathway that their identifiers have in BiGG, VMH, KEGG or MetaCyc, so a group may be only a fragment of its pathway.

1. 3-deoxy -D-manno-octulosonic -acid 8-phosphate synthase, EC 2.5.1.55
   D-Arabinose 5-phosphate + H2O + Phosphoenolpyruvate → 3-Deoxy-D-manno-octulosonate 8-phosphate + Phosphate  (cytosol)
   Genes: WP_055676325.1

2. 3-deoxy-manno-octulosonate-8-phosphatase, EC 3.1.3.45
   H2O + 3-Deoxy-D-manno-octulosonate 8-phosphate → 3-Deoxy-D-manno-2-octulosonate + Phosphate  (cytosol)

3. 3-deoxy-manno-octulosonate cytidylyltransferase, EC 2.7.7.38
   CTP + 3-Deoxy-D-manno-2-octulosonate → CMP-3-deoxy-D-manno-octulosonate + Diphosphate  (cytosol)
   Genes: WP_055677184.1

4. 3-deoxy-D-manno-octulosonic acid transferase, EC 2.4.99.12
   CMP-3-deoxy-D-manno-octulosonate + 2,3,2'3'-Tetrakis(beta-hydroxymyristoyl)-D-glucosaminyl-1,6-beta-D-glucosamine 1,4'-bisphosphate → CMP + H+ + KDO-lipid IV(A)  (cytosol)
   Genes: WP_055675239.1

5. 3-deoxy-D-manno-octulosonic acid transferase, EC 2.4.99.13
   CMP-3-deoxy-D-manno-octulosonate + KDO-lipid IV(A) → CMP + H+ + KDO(2)-lipid IV(A)  (cytosol)
   Genes: WP_055675239.1

6. Galactosyltransferase LPS O antigen biosynthesis
   Undecaprenyl phosphate + UDPgalactose → UMP + Undecaprenyl-diphosphate-galactose  (cytosol)

7. Rhamnosyl transferase LPS O antigen biosynthesis
   DTDP-L-rhamnose + Undecaprenyl-diphosphate-galactose → DTDP + H+ + Undecaprenyl-diphosphate-galactose-rhamnose  (cytosol)

8. Mannosyl transferase LPS O antigen biosynthesis
   GDP-D-mannose + Undecaprenyl-diphosphate-galactose-rhamnose → GDP + H+ + Undecaprenyl-diphosphate-galactose-rhamnose-mannose  (cytosol)

9. Abequosyl transferase LPS O antigen biosynthesis
   Undecaprenyl-diphosphate-galactose-rhamnose-mannose + CDP-abequose → CDP + H+ + Undecaprenyl diphosphate galactose-rhamnose-mannose-abequose  (cytosol)

10. UDP-N-acetylglucosamine acyltransferase, EC 2.3.1.129
   (R)-3-Hydroxytetradecanoyl-[acyl-carrier protein] + UDP-N-acetyl-D-glucosamine ⇌ Acyl carrier protein + UDP-3-O-(3-hydroxytetradecanoyl)-N-acetylglucosamine  (cytosol)
   Genes: WP_055677373.1 or (ACO6TI_RS17815 [WP_008194310_1] and WP_055677373.1)

11. UDP-3-O-acetylglucosamine deacetylase, EC 3.5.1.108
   H2O + UDP-3-O-(3-hydroxytetradecanoyl)-N-acetylglucosamine → Acetate + UDP-3-O-(3-hydroxytetradecanoyl)-D-glucosamine  (cytosol)
   Genes: WP_055675667.1

12. UDP-3-O-(3-hydroxymyristoyl)glucosamine acyltransferase, EC 2.3.1.191
   (R)-3-Hydroxytetradecanoyl-[acyl-carrier protein] + UDP-3-O-(3-hydroxytetradecanoyl)-D-glucosamine → Acyl carrier protein + H+ + UDP-2,3-bis(3-hydroxytetradecanoyl)glucosamine  (cytosol)
   Genes: WP_055677499.1

13. Lipid A disaccaride synthase, EC 2.4.1.182
   2,3-Bis(3-hydroxytetradecanoyl)-beta-D-glucosaminyl 1-phosphate + UDP-2,3-bis(3-hydroxytetradecanoyl)glucosamine → H+ + Lipid A Disaccharide + UDP  (cytosol)
   Genes: WP_055677371.1

14. Tetraacyldisaccharide 4'kinase, EC 2.7.1.130
   ATP + Lipid A Disaccharide → ADP + H+ + 2,3,2'3'-Tetrakis(beta-hydroxymyristoyl)-D-glucosaminyl-1,6-beta-D-glucosamine 1,4'-bisphosphate  (cytosol)
   Genes: WP_055675240.1

15. UDP-sugar hydrolase, EC 3.6.1.54
   H2O + UDP-2,3-bis(3-hydroxytetradecanoyl)glucosamine → 2 H+ + 2,3-Bis(3-hydroxytetradecanoyl)-beta-D-glucosaminyl 1-phosphate + UMP  (cytosol)
   Genes: WP_055676286.1